Organism: Sulfuriroseicoccus oceanibius. Proteins placed by automatic annotation (unreviewed entries).

Sub-pathway: FMN from riboflavin (ATP route)
Step 1 of 1: riboflavin kinase (EC 2.7.1.26); FAD synthase (EC 2.7.7.2). Genes: G3M56_012790 (A0A6B3LCH8)
  riboflavin + ATP = FMN + ADP + H(+) [RHEA:14357]
  FMN + ATP + H(+) = FAD + diphosphate [RHEA:17237]

Pathway: FMN biosynthesis (cofactor biosynthesis) in Sulfuriroseicoccus oceanibius.
